AGORA2 Micrococcus luteus trpE16: Folate metabolism
Organism: Micrococcus luteus trpE16
22 reactions and 14 genes.
Reactions are grouped by the subsystem they have in other AGORA2 strains.

1. 4-amino-4-deoxychorismate synthase, EC 2.6.1.85
   chorismate + L-glutamine -> 4-amino-4-deoxychorismate + L-glutamate  (cytoplasm)
   Genes: Micrococcus_luteus_trpE16__.RAST.CDS.626 or Micrococcus_luteus_trpE16__.RAST.CDS.73 or Micrococcus_luteus_trpE16__.RAST.CDS.73 or Micrococcus_luteus_trpE16__.RAST.CDS.626

2. 4-aminobenzoate synthase, EC 4.1.3.38
   4-amino-4-deoxychorismate -> 4-Aminobenzoate + H+ + Pyruvate  (cytoplasm)
   Genes: Micrococcus_luteus_trpE16__.RAST.CDS.1877

3. dihydropteroate synthase, EC 2.5.1.15
   2-Amino-4-hydroxy-6-hydroxymethyl-7,8-dihydropteridine + 4-Aminobenzoate -> Dihydropteroate + H2O  (cytoplasm)
   Genes: Micrococcus_luteus_trpE16__.RAST.CDS.125

4. dihydrofolate synthase, EC 6.3.2.12
   ATP + Dihydropteroate + L-glutamate -> ADP + 7,8-Dihydrofolate + H+ + phosphate  (cytoplasm)
   Genes: Micrococcus_luteus_trpE16__.RAST.CDS.991 and Micrococcus_luteus_trpE16__.RAST.CDS.991

5. dihydrofolate reductase, EC 1.5.1.3
   7,8-Dihydrofolate + NADP+ <-> Folate + NADPH  (cytoplasm)
   Genes: Micrococcus_luteus_trpE16__.RAST.CDS.1738

6. Dihydrofolate Reductase, EC 1.5.1.3
   7,8-Dihydrofolate + H+ + NADPH <-> NADP+ + 5,6,7,8-Tetrahydrofolate  (cytoplasm)
   Genes: Micrococcus_luteus_trpE16__.RAST.CDS.1738

7. TetrahydrofolateL-glutamate gamma-ligase (ADP-forming), EC 6.3.2.17
   ATP + L-glutamate + 5,6,7,8-Tetrahydrofolate -> ADP + H+ + phosphate + Tetrahydrofolyl-[Glu](2)  (cytoplasm)
   Genes: Micrococcus_luteus_trpE16__.RAST.CDS.991 and Micrococcus_luteus_trpE16__.RAST.CDS.991

8. dihydropteroate synthase, EC 2.5.1.15
   2-Amino-4-hydroxy-6-hydroxymethyl-7,8-dihydropteridine diphosphate + 4-Aminobenzoate -> Dihydropteroate + Diphosphate  (cytoplasm)
   Genes: Micrococcus_luteus_trpE16__.RAST.CDS.125

9. Folylpolyglutamate Synthetase (10Fthf), EC 6.3.2.17
   10-Formyltetrahydrofolate + ATP + 4 L-glutamate -> 10-formyltetrahydrofolate-[Glu](5) + ADP + 3 H2O + H+ + phosphate  (cytoplasm)
   Genes: Micrococcus_luteus_trpE16__.RAST.CDS.991 and Micrococcus_luteus_trpE16__.RAST.CDS.991

10. alkaline phosphatase (Dihydroneopterin), EC 3.1.3.1
   7,8-dihydroneopterin 3-triphosphate(4-) + 3 H2O -> Dihydroneopterin + 2 H+ + 3 phosphate  (cytoplasm)

11. dihydroneopterin aldolase, EC 4.1.2.25
   Dihydroneopterin -> 2-Amino-4-hydroxy-6-hydroxymethyl-7,8-dihydropteridine + glycolaldehyde  (cytoplasm)
   Genes: Micrococcus_luteus_trpE16__.RAST.CDS.126

12. 2-amino-4-hydroxy-6-hydroxymethyldihydropteridine diphosphokinase, EC 2.7.6.3
   2-Amino-4-hydroxy-6-hydroxymethyl-7,8-dihydropteridine + ATP -> 2-Amino-4-hydroxy-6-hydroxymethyl-7,8-dihydropteridine diphosphate + AMP + H+  (cytoplasm)
   Genes: Micrococcus_luteus_trpE16__.RAST.CDS.127

13. Meso-diaminopimelate D-dehydrogenase, EC 1.4.1.16
   meso-2,6-Diaminoheptanedioate + H2O + NADP+ <-> H+ + L-2-Amino-6-oxopimelate + NADPH + Ammonium  (cytoplasm)
   Genes: Micrococcus_luteus_trpE16__.RAST.CDS.1892

14. Formiminotetrahydrofolate Cyclodeaminase (Ec 4.3.1.4), EC 3.2.1.18
   5-Formiminotetrahydrofolate + 2 H+ <-> 5,10-Methenyltetrahydrofolate + Ammonium  (cytoplasm)
   Genes: Micrococcus_luteus_trpE16__.RAST.CDS.1167

15. Methenyltetrahydrofolate Cyclohydrolase, EC 3.5.4.9
   H2O + 5,10-Methenyltetrahydrofolate <-> 10-Formyltetrahydrofolate + H+  (cytoplasm)
   Genes: Micrococcus_luteus_trpE16__.RAST.CDS.462 and Micrococcus_luteus_trpE16__.RAST.CDS.462

16. formyltetrahydrofolate deformylase, EC 3.5.1.10
   10-Formyltetrahydrofolate + H2O -> Formate + H+ + 5,6,7,8-Tetrahydrofolate  (cytoplasm)
   Genes: Micrococcus_luteus_trpE16__.RAST.CDS.457

17. Methylenetetrahydrofolate Dehydrogenase (NADP), EC 1.5.1.5
   5,10-Methylenetetrahydrofolate + NADP+ <-> 5,10-Methenyltetrahydrofolate + NADPH  (cytoplasm)
   Genes: Micrococcus_luteus_trpE16__.RAST.CDS.462 and Micrococcus_luteus_trpE16__.RAST.CDS.462

18. 5-Formethyltetrahydrofolate Cyclo-Ligase, EC 6.3.3.2
   5-formyltetrahydrofolate(2-) + ATP -> ADP + 5,10-Methenyltetrahydrofolate + phosphate  (cytoplasm)
   Genes: Micrococcus_luteus_trpE16__.RAST.CDS.1630

19. GTP 7, 8-8, 9-Dihydrolase, EC 3.5.4.16
   GTP + H2O -> Formamidopyrimidine nucleoside triphosphate  (cytoplasm)
   Genes: Micrococcus_luteus_trpE16__.RAST.CDS.124

20. Formamidopyrimidine Nucleoside Triphosphate 7, 8-8, 9-Dihydrolase, EC 3.5.4.16
   Formamidopyrimidine nucleoside triphosphate + H2O -> 2,5-Diaminopyrimidine nucleoside triphosphate + Formate + H+  (cytoplasm)
   Genes: Micrococcus_luteus_trpE16__.RAST.CDS.124

21. GTP 7, 8-8, 9-Dihydrolase, EC 3.5.4.16
   2,5-Diaminopyrimidine nucleoside triphosphate -> 2,5-Diamino-6-(5-triphosphoryl-3,4-trihydroxy-2-oxopentyl)- amino-4-oxopyrimidine  (cytoplasm)
   Genes: Micrococcus_luteus_trpE16__.RAST.CDS.124

22. 2-Amino-4-Hydroxy-6- (Erythro-1, 2, 3-Trihydroxypropyl) Dihydropteridine Triphosphate 7, 8-8, 9-Dihydrolase, EC 3.5.4.16
   7,8-dihydroneopterin 3-triphosphate(4-) + H2O -> 2,5-Diamino-6-(5-triphosphoryl-3,4-trihydroxy-2-oxopentyl)- amino-4-oxopyrimidine  (cytoplasm)
   Genes: Micrococcus_luteus_trpE16__.RAST.CDS.124